Organism: Zoysia pacifica
Source: PlantRegMap

Genes with the motif in their promoter (407):
Zpz_sc01213.1.g00070.1.am.mk, Zpz_sc00269.1.g00050.1.am.mk, Zpz_sc00373.1.g00200.1.sm.mk, Zpz_sc02710.1.g00030.1.sm.mk, Zpz_sc00158.1.g00150.1.es.mkhc, Zpz_sc04548.1.g00010.1.am.mk, Zpz_sc01650.1.g00100.1.sm.mkhc, Zpz_sc04097.1.g00010.1.sm.mk, Zpz_sc01238.1.g00060.1.sm.mkhc, Zpz_sc01397.1.g00190.1.sm.mk, Zpz_sc04018.1.g00040.1.am.mkhc, Zpz_sc00143.1.g00130.1.am.mk, Zpz_sc02759.1.g00110.1.am.mk, Zpz_sc01634.1.g00100.1.am.mk, Zpz_sc00011.1.g00750.1.am.mk, Zpz_sc00365.1.g00330.1.am.mk, Zpz_sc00414.1.g00190.1.sm.mk, Zpz_sc00755.1.g00070.1.am.mk, Zpz_sc00358.1.g00140.1.am.mk, Zpz_sc00194.1.g00200.1.sm.mk, Zpz_sc00105.1.g00270.1.am.mk, Zpz_sc01190.1.g00280.1.sm.mkhc, Zpz_sc00119.1.g00640.1.am.mk, Zpz_sc00363.1.g00010.1.sm.mk, Zpz_sc04018.1.g00030.1.am.mk,
Zpz_sc00427.1.g00050.1.am.mk, Zpz_sc00295.1.g00090.1.am.mkhc, Zpz_sc02252.1.g00110.1.sm.mkhc, Zpz_sc01849.1.g00020.1.am.mk, Zpz_sc01008.1.g00310.1.sm.mk, Zpz_sc00015.1.g00020.1.sm.mk, Zpz_sc08124.1.g00010.1.am.mk, Zpz_sc00013.1.g00480.1.am.mk, Zpz_sc02225.1.g00040.1.am.mk, Zpz_sc01411.1.g00180.1.am.mk, Zpz_sc02402.1.g00040.1.sm.mkhc, Zpz_sc00086.1.g00630.1.am.mk, Zpz_sc00798.1.g00190.1.sm.mk, Zpz_sc01523.1.g00110.1.am.mk, Zpz_sc03303.1.g00060.1.am.mk, Zpz_sc01032.1.g00190.1.am.mk, Zpz_sc00028.1.g00170.1.am.mk, Zpz_sc00108.1.g00620.1.am.mk, Zpz_sc01128.1.g00060.1.am.mk, Zpz_sc02047.1.g00080.1.am.mk, Zpz_sc00027.1.g01000.1.am.mk, Zpz_sc00048.1.g00470.1.sm.mk, Zpz_sc00132.1.g00340.1.sm.mkhc, Zpz_sc00156.1.g00080.1.am.mk, Zpz_sc00312.1.g00190.1.am.mk,
Zpz_sc01251.1.g00050.1.am.mk, Zpz_sc04918.1.g00010.1.am.mk, Zpz_sc01614.1.g00110.1.sm.mk, Zpz_sc01723.1.g00050.1.sm.mk, Zpz_sc05580.1.g00010.1.sm.mk, Zpz_sc03360.1.g00050.1.am.mk, Zpz_sc00192.1.g00240.1.sm.mkhc, Zpz_sc02886.1.g00090.1.sm.mk, Zpz_sc01524.1.g00010.1.am.mkhc, Zpz_sc01467.1.g00040.1.sm.mk, Zpz_sc01932.1.g00160.1.sm.mk, Zpz_sc00456.1.g00030.1.am.mk, Zpz_sc00140.1.g00150.1.sm.mk, Zpz_sc04091.1.g00010.1.am.mk, Zpz_sc02182.1.g00050.1.sm.mkhc, Zpz_sc00088.1.g00350.1.am.mk, Zpz_sc00035.1.g00550.1.sm.mk, Zpz_sc01179.1.g00020.1.am.mk, Zpz_sc00519.1.g00040.1.am.mkhc, Zpz_sc01402.1.g00210.1.sm.mkhc, Zpz_sc03641.1.g00040.1.am.mk, Zpz_sc03280.1.g00010.1.am.mk, Zpz_sc02865.1.g00040.1.am.mk, Zpz_sc05368.1.g00010.1.sm.mk, Zpz_sc00397.1.g00240.1.am.mk,
Zpz_sc00088.1.g00340.1.sm.mkhc, Zpz_sc00157.1.g00680.1.sm.mk, Zpz_sc01716.1.g00040.1.sm.mkhc, Zpz_sc00263.1.g00310.1.sm.mk, Zpz_sc00434.1.g00370.1.am.mk, Zpz_sc02094.1.g00040.1.sm.mkhc, Zpz_sc01888.1.g00080.1.am.mk, Zpz_sc03706.1.g00020.1.sm.mk, Zpz_sc04896.1.g00010.1.sm.mk, Zpz_sc01699.1.g00030.1.am.mkhc, Zpz_sc00201.1.g00060.1.sm.mk, Zpz_sc02471.1.g00030.1.am.mk, Zpz_sc01670.1.g00090.1.am.mk, Zpz_sc01135.1.g00090.1.am.mk, Zpz_sc01388.1.g00110.1.am.mk, Zpz_sc09289.1.g00010.1.am.mk, Zpz_sc00816.1.g00260.1.sm.mkhc, Zpz_sc02422.1.g00010.1.am.mk, Zpz_sc00206.1.g00070.1.sm.mkhc, Zpz_sc00286.1.g00120.1.am.mk, Zpz_sc01658.1.g00170.1.am.mk, Zpz_sc01354.1.g00130.1.sm.mk, Zpz_sc01263.1.g00020.1.sm.mkhc, Zpz_sc00330.1.g00140.1.am.mk, Zpz_sc00263.1.g00300.1.sm.mkhc,
Zpz_sc03402.1.g00100.1.am.mk, Zpz_sc00887.1.g00220.1.am.mk, Zpz_sc00243.1.g00200.1.am.mk, Zpz_sc01332.1.g00070.1.am.mk, Zpz_sc04343.1.g00020.1.am.mk, Zpz_sc00986.1.g00130.1.sm.mkhc, Zpz_sc02221.1.g00020.1.am.mk, Zpz_sc00020.1.g00120.1.am.mk, Zpz_sc01271.1.g00040.1.am.mk, Zpz_sc00148.1.g00070.1.sm.mk, Zpz_sc00043.1.g00380.1.am.mk, Zpz_sc01332.1.g00080.1.am.mk, Zpz_sc01709.1.g00020.1.am.mk, Zpz_sc02104.1.g00010.1.am.mk, Zpz_sc00008.1.g01370.1.am.mk, Zpz_sc00073.1.g00330.1.am.mk, Zpz_sc02371.1.g00090.1.am.mk, Zpz_sc00441.1.g00210.1.am.mkhc, Zpz_sc03997.1.g00010.1.am.mk, Zpz_sc02225.1.g00020.1.am.mk, Zpz_sc01056.1.g00110.1.sm.mkhc, Zpz_sc01616.1.g00010.1.am.mk, Zpz_sc00259.1.g00110.1.sm.mkhc, Zpz_sc00307.1.g00290.1.am.mk, Zpz_sc00510.1.g00050.1.am.mk,
Zpz_sc00506.1.g00160.1.sm.mkhc, Zpz_sc03763.1.g00030.1.am.mk, Zpz_sc00430.1.g00020.1.am.mk, Zpz_sc00775.1.g00230.1.am.mk, Zpz_sc01223.1.g00050.1.am.mk, Zpz_sc00465.1.g00240.1.sm.mkhc, Zpz_sc00621.1.g00130.1.am.mk, Zpz_sc06279.1.g00030.1.am.mk, Zpz_sc01376.1.g00020.1.am.mkhc, Zpz_sc00736.1.g00030.1.am.mk, Zpz_sc00060.1.g00610.1.am.mk, Zpz_sc00175.1.g00510.1.am.mk, Zpz_sc00621.1.g00120.1.am.mk, Zpz_sc00378.1.g00210.1.am.mk, Zpz_sc01650.1.g00110.1.sm.mk, Zpz_sc02331.1.g00110.1.sm.mkhc, Zpz_sc00629.1.g00070.1.am.mk, Zpz_sc00286.1.g00150.1.am.mk, Zpz_sc00206.1.g00290.1.am.mk, Zpz_sc00693.1.g00030.1.am.mk, Zpz_sc00513.1.g00080.1.sm.mkhc, Zpz_sc04695.1.g00010.1.am.mk, Zpz_sc00065.1.g00360.1.sm.mk, Zpz_sc00620.1.g00240.1.am.mk, Zpz_sc05060.1.g00020.1.am.mkhc,
Zpz_sc00435.1.g00280.1.am.mk, Zpz_sc00372.1.g00380.1.sm.mk, Zpz_sc03667.1.g00010.1.am.mk, Zpz_sc01220.1.g00200.1.sm.mk, Zpz_sc01156.1.g00020.1.sm.mkhc, Zpz_sc00195.1.g00010.1.sm.mk, Zpz_sc01936.1.g00020.1.sm.mk, Zpz_sc04961.1.g00030.1.am.mk, Zpz_sc01888.1.g00090.1.sm.mkhc, Zpz_sc00057.1.g00280.1.sm.mkhc, Zpz_sc02330.1.g00060.1.sm.mkhc, Zpz_sc00414.1.g00180.1.sm.mkhc, Zpz_sc00387.1.g00060.1.am.mk, Zpz_sc00170.1.g00040.1.am.mk, Zpz_sc03523.1.g00020.1.am.mk, Zpz_sc01526.1.g00160.1.sm.mkhc, Zpz_sc03286.1.g00060.1.am.mk, Zpz_sc00613.1.g00020.1.sm.mk, Zpz_sc01034.1.g00140.1.am.mk, Zpz_sc00501.1.g00270.1.sm.mkhc, Zpz_sc00123.1.g00330.1.am.mkhc, Zpz_sc02306.1.g00050.1.am.mk, Zpz_sc00020.1.g00110.1.sm.mk, Zpz_sc03672.1.g00020.1.am.mk, Zpz_sc10407.1.g00010.1.am.mk,
Zpz_sc01781.1.g00100.1.am.mk, Zpz_sc00101.1.g00260.1.am.mk, Zpz_sc00642.1.g00110.1.am.mk, Zpz_sc00146.1.g00410.1.sm.mkhc, Zpz_sc00095.1.g00670.1.am.mk, Zpz_sc01560.1.g00070.1.am.mk, Zpz_sc01611.1.g00140.1.am.mk, Zpz_sc00383.1.g00100.1.am.mk, Zpz_sc01354.1.g00140.1.sm.mk, Zpz_sc00387.1.g00160.1.sm.mk, Zpz_sc02089.1.g00060.1.sm.mk, Zpz_sc01717.1.g00060.1.am.mk, Zpz_sc00616.1.g00100.1.sm.mk, Zpz_sc01274.1.g00030.1.am.mk, Zpz_sc00759.1.g00120.1.sm.mkhc, Zpz_sc00250.1.g00160.1.am.mk, Zpz_sc00840.1.g00110.1.am.mk, Zpz_sc03123.1.g00020.1.sm.mk, Zpz_sc04303.1.g00010.1.am.mkhc, Zpz_sc00091.1.g00370.1.am.mk, Zpz_sc02258.1.g00040.1.sm.mk, Zpz_sc00979.1.g00120.1.am.mk, Zpz_sc02192.1.g00010.1.sm.mkhc, Zpz_sc03594.1.g00070.1.am.mk, Zpz_sc07620.1.g00010.1.am.mk,
Zpz_sc01226.1.g00010.1.am.mk, Zpz_sc02420.1.g00080.1.am.mk, Zpz_sc02919.1.g00040.1.am.mk, Zpz_sc01674.1.g00070.1.am.mk, Zpz_sc00405.1.g00130.1.am.mkhc, Zpz_sc00774.1.g00030.1.am.mkhc, Zpz_sc01106.1.g00150.1.am.mk, Zpz_sc05019.1.g00010.1.am.mk, Zpz_sc00702.1.g00030.1.am.mk, Zpz_sc00277.1.g00320.1.am.mkhc, Zpz_sc00649.1.g00020.1.am.mk, Zpz_sc00279.1.g00190.1.sm.mkhc, Zpz_sc02770.1.g00050.1.es.mkhc, Zpz_sc06152.1.g00010.1.sm.mk, Zpz_sc00845.1.g00060.1.sm.mk, Zpz_sc02576.1.g00110.1.sm.mkhc, Zpz_sc01440.1.g00200.1.am.mk, Zpz_sc01434.1.g00050.1.am.mk, Zpz_sc01220.1.g00210.1.sm.mk, Zpz_sc00013.1.g00010.1.sm.mkhc, Zpz_sc00043.1.g00390.1.sm.mk, Zpz_sc01929.1.g00020.1.am.mk, Zpz_sc00300.1.g00220.1.am.mk, Zpz_sc00337.1.g00180.1.am.mk, Zpz_sc03581.1.g00020.1.am.mk,
Zpz_sc00120.1.g00760.1.am.mk, Zpz_sc00303.1.g00080.1.am.mk, Zpz_sc00350.1.g00160.1.am.mk, Zpz_sc01046.1.g00030.1.am.mk, Zpz_sc01173.1.g00050.1.am.mk, Zpz_sc00045.1.g00640.1.am.mkhc, Zpz_sc00708.1.g00190.1.am.mkhc, Zpz_sc01109.1.g00080.1.sm.mkhc, Zpz_sc00418.1.g00180.1.sm.mk, Zpz_sc00031.1.g00610.1.sm.mkhc, Zpz_sc00829.1.g00010.1.am.mk, Zpz_sc00022.1.g00820.1.sm.mkhc, Zpz_sc01223.1.g00120.1.am.mkhc, Zpz_sc00304.1.g00230.1.sm.mk, Zpz_sc00096.1.g00030.1.am.mkhc, Zpz_sc01589.1.g00050.1.am.mk, Zpz_sc01802.1.g00010.1.sm.mk, Zpz_sc00026.1.g00820.1.am.mkhc, Zpz_sc01712.1.g00110.1.sm.mk, Zpz_sc01431.1.g00040.1.sm.mkhc, Zpz_sc02286.1.g00010.1.sm.mkhc, Zpz_sc04027.1.g00040.1.am.mk, Zpz_sc00113.1.g00520.1.am.mk, Zpz_sc02340.1.g00030.1.am.mk, Zpz_sc00007.1.g00760.1.sm.mkhc,
Zpz_sc00365.1.g00320.1.am.mk, Zpz_sc00231.1.g00150.1.am.mk, Zpz_sc00035.1.g00070.1.sm.mk, Zpz_sc02907.1.g00040.1.am.mk, Zpz_sc00184.1.g00100.1.am.mk, Zpz_sc01682.1.g00110.1.am.mk, Zpz_sc02857.1.g00030.1.sm.mkhc, Zpz_sc00349.1.g00300.1.am.mk, Zpz_sc01710.1.g00070.1.sm.mkhc, Zpz_sc00588.1.g00100.1.es.mkhc, Zpz_sc00589.1.g00240.1.am.mk, Zpz_sc03703.1.g00040.1.am.mk, Zpz_sc08418.1.g00020.1.sm.mk, Zpz_sc00032.1.g00120.1.am.mk, Zpz_sc02468.1.g00120.1.am.mk, Zpz_sc00166.1.g00440.1.am.mk, Zpz_sc00436.1.g00080.1.es.mkhc, Zpz_sc03561.1.g00110.1.am.mk, Zpz_sc00529.1.g00410.1.am.mkhc, Zpz_sc05225.1.g00010.1.sm.mk, Zpz_sc01536.1.g00070.1.am.mk, Zpz_sc00759.1.g00100.1.sm.mk, Zpz_sc00373.1.g00210.1.sm.mk, Zpz_sc00772.1.g00020.1.am.mk, Zpz_sc06025.1.g00010.1.am.mk,
Zpz_sc00162.1.g00230.1.am.mk, Zpz_sc04464.1.g00040.1.sm.mkhc, Zpz_sc03727.1.g00070.1.am.mk, Zpz_sc00689.1.g00020.1.am.mkhc, Zpz_sc00095.1.g00660.1.am.mk, Zpz_sc00659.1.g00330.1.am.mk, Zpz_sc00164.1.g00330.1.sm.mk, Zpz_sc00306.1.g00150.1.sm.mkhc, Zpz_sc01257.1.g00090.1.sm.mk, Zpz_sc00999.1.g00240.1.sm.mkhc, Zpz_sc00001.1.g02430.1.am.mk, Zpz_sc00010.1.g00010.1.am.mk, Zpz_sc01596.1.g00100.1.am.mk, Zpz_sc00201.1.g00200.1.am.mk, Zpz_sc00880.1.g00100.1.sm.mkhc, Zpz_sc03126.1.g00050.1.am.mk, Zpz_sc03351.1.g00020.1.am.mk, Zpz_sc02030.1.g00060.1.am.mk, Zpz_sc00054.1.g00290.1.am.mk, Zpz_sc03820.1.g00020.1.es.mkhc, Zpz_sc02510.1.g00030.1.am.mk, Zpz_sc02369.1.g00040.1.sm.mk, Zpz_sc01145.1.g00060.1.sm.mk, Zpz_sc00140.1.g00440.1.sm.mkhc, Zpz_sc00058.1.g00560.1.sm.mk,
Zpz_sc00187.1.g00090.1.sm.mkhc, Zpz_sc00188.1.g00480.1.am.mk, Zpz_sc00011.1.g00670.1.sm.mk, Zpz_sc00951.1.g00020.1.am.mkhc, Zpz_sc04062.1.g00030.1.sm.mk, Zpz_sc00661.1.g00330.1.sm.mk, Zpz_sc01156.1.g00030.1.sm.mk, Zpz_sc00418.1.g00190.1.sm.mkhc, Zpz_sc00782.1.g00120.1.am.mk, Zpz_sc04381.1.g00010.1.am.mk, Zpz_sc00686.1.g00010.1.am.mk, Zpz_sc03860.1.g00010.1.am.mk, Zpz_sc00756.1.g00150.1.es.mkhc, Zpz_sc00021.1.g00200.1.am.mk, Zpz_sc01612.1.g00090.1.am.mk, Zpz_sc00063.1.g00190.1.am.mk, Zpz_sc02890.1.g00030.1.am.mk, Zpz_sc01818.1.g00040.1.am.mk, Zpz_sc01647.1.g00150.1.sm.mk, Zpz_sc00238.1.g00400.1.sm.mkhc, Zpz_sc01906.1.g00040.1.am.mk, Zpz_sc00032.1.g00250.1.sm.mk, Zpz_sc00184.1.g00120.1.am.mk, Zpz_sc00068.1.g00390.1.sm.mk, Zpz_sc01267.1.g00040.1.sm.mk,
Zpz_sc00804.1.g00330.1.sm.mk, Zpz_sc00172.1.g00550.1.sm.mk, Zpz_sc00405.1.g00120.1.am.mk, Zpz_sc04062.1.g00040.1.am.mk, Zpz_sc00601.1.g00090.1.am.mk, Zpz_sc01318.1.g00020.1.sm.mkhc, Zpz_sc04027.1.g00030.1.am.mk, Zpz_sc03525.1.g00060.1.sm.mkhc, Zpz_sc04034.1.g00040.1.am.mkhc, Zpz_sc00639.1.g00010.1.sm.mkhc, Zpz_sc01327.1.g00040.1.am.mk, Zpz_sc01242.1.g00010.1.am.mk, Zpz_sc00816.1.g00140.1.sm.mk, Zpz_sc03640.1.g00060.1.sm.mkhc, Zpz_sc00956.1.g00070.1.sm.mk, Zpz_sc01928.1.g00150.1.am.mk, Zpz_sc00828.1.g00100.1.am.mk, Zpz_sc00235.1.g00320.1.sm.mk, Zpz_sc04928.1.g00020.1.am.mk, Zpz_sc00811.1.g00350.1.sm.mkhc, Zpz_sc00609.1.g00100.1.sm.mkhc, Zpz_sc04511.1.g00040.1.sm.mkhc, Zpz_sc00887.1.g00210.1.am.mk, Zpz_sc05225.1.g00020.1.am.mk, Zpz_sc03897.1.g00010.1.am.mk,
Zpz_sc00478.1.g00080.1.am.mk, Zpz_sc00397.1.g00230.1.am.mk, Zpz_sc00096.1.g00550.1.sm.mk, Zpz_sc00119.1.g00360.1.sm.mk, Zpz_sc00008.1.g00800.1.sm.mkhc, Zpz_sc00358.1.g00410.1.sm.mkhc, Zpz_sc00045.1.g00760.1.sm.mk, Zpz_sc02262.1.g00010.1.am.mk, Zpz_sc00712.1.g00160.1.am.mk, Zpz_sc02166.1.g00030.1.am.mk, Zpz_sc02088.1.g00090.1.es.mkhc, Zpz_sc00060.1.g00780.1.am.mk, Zpz_sc01592.1.g00100.1.am.mk, Zpz_sc00869.1.g00150.1.am.mkhc, Zpz_sc03363.1.g00030.1.am.mk, Zpz_sc01721.1.g00150.1.am.mk, Zpz_sc01276.1.g00100.1.am.mk, Zpz_sc02674.1.g00050.1.am.mk, Zpz_sc01417.1.g00200.1.sm.mkhc, Zpz_sc02414.1.g00130.1.sm.mk, Zpz_sc01245.1.g00230.1.sm.mkhc, Zpz_sc00131.1.g00060.1.sm.mk, Zpz_sc01928.1.g00120.1.sm.mkhc, Zpz_sc00678.1.g00100.1.am.mk, Zpz_sc01845.1.g00120.1.sm.mk,
Zpz_sc00096.1.g00650.1.am.mk, Zpz_sc01625.1.g00060.1.am.mk, Zpz_sc05251.1.g00030.1.am.mk, Zpz_sc02117.1.g00160.1.sm.mkhc, Zpz_sc00145.1.g00160.1.am.mk, Zpz_sc02293.1.g00010.1.sm.mk, Zpz_sc00348.1.g00190.1.sm.mkhc, Zpz_sc00723.1.g00100.1.sm.mkhc, Zpz_sc00344.1.g00380.1.am.mk, Zpz_sc00011.1.g00620.1.am.mk, Zpz_sc00235.1.g00310.1.am.mk, Zpz_sc03019.1.g00020.1.sm.mk, Zpz_sc00062.1.g00300.1.am.mk, Zpz_sc00358.1.g00130.1.am.mkhc, Zpz_sc00046.1.g00260.1.am.mk, Zpz_sc00033.1.g00500.1.sm.mkhc, Zpz_sc01456.1.g00010.1.am.mk, Zpz_sc02420.1.g00040.1.am.mk, Zpz_sc00029.1.g00700.1.am.mk, Zpz_sc02971.1.g00030.1.am.mk, Zpz_sc05895.1.g00010.1.am.mk, Zpz_sc01959.1.g00010.1.am.mk, Zpz_sc01928.1.g00130.1.sm.mkhc, Zpz_sc03016.1.g00080.1.sm.mkhc, Zpz_sc00180.1.g00250.1.sm.mkhc,
Zpz_sc02148.1.g00140.1.am.mk, Zpz_sc02026.1.g00070.1.am.mkhc, Zpz_sc00143.1.g00350.1.am.mkhc, Zpz_sc03644.1.g00060.1.am.mk, Zpz_sc00005.1.g00350.1.sm.mkhc, Zpz_sc03046.1.g00020.1.am.mk, Zpz_sc01146.1.g00140.1.am.mk

Regulon: Zpz_sc00140.1.g00060.1.sm.mk targets
